Na+-translocating NADH dehydrogenase in Porifericola rhodea NBRC 107748

Genome GCF_030506305.1 (Bacteroidota); 6 of 7 orthologous groups present.

- NqrA, Na+-transporting NADH:ubiquinone oxidoreductase, subunit NqrA (COG1726; EC 7.2.1.1): PZB74_RS02420 (WP_302240442.1, 455 aa)
  a ubiquinone + n Na(+)(in) + NADH + H(+) = a ubiquinol + n Na(+)(out) + NAD(+)
- NqrB, Na+-transporting NADH:ubiquinone oxidoreductase, subunit NqrB (COG1805; EC 7.2.1.1): PZB74_RS02415 (WP_302240441.1, 397 aa)
  a ubiquinone + n Na(+)(in) + NADH + H(+) = a ubiquinol + n Na(+)(out) + NAD(+)
- NqrC, Na+-transporting NADH:ubiquinone oxidoreductase, subunit NqrC (COG2869; EC 7.2.1.1): PZB74_RS02410 (WP_302240440.1, 257 aa)
  a ubiquinone + n Na(+)(in) + NADH + H(+) = a ubiquinol + n Na(+)(out) + NAD(+)
- NqrD, Na+-transporting NADH:ubiquinone oxidoreductase, subunit NqrD (COG1347; EC 7.2.1.1): PZB74_RS02405 (WP_302240438.1, 223 aa)
  a ubiquinone + n Na(+)(in) + NADH + H(+) = a ubiquinol + n Na(+)(out) + NAD(+)
- NqrE, Na+-transporting NADH:ubiquinone oxidoreductase, subunit NqrE (COG2209; EC 7.2.1.1): PZB74_RS02400 (WP_302240437.1, 203 aa)
  a ubiquinone + n Na(+)(in) + NADH + H(+) = a ubiquinol + n Na(+)(out) + NAD(+)
- NqrF, Na+-transporting NADH:ubiquinone oxidoreductase, subunit NqrF (COG2871; EC 7.2.1.1): PZB74_RS10400 (WP_302242542.1, 423 aa)
  a ubiquinone + n Na(+)(in) + NADH + H(+) = a ubiquinol + n Na(+)(out) + NAD(+)
Not found in this genome: NqrM (COG2991)
